Organism: Jatrophihabitans endophyticus. Proteins placed by automatic annotation (unreviewed entries).

Sub-pathway: L-glutamate from L-proline
Step 1 of 2: proline dehydrogenase (EC 1.5.5.2). Genes: SAMN05443575_3376 (A0A1M5QWC6)
  L-proline + a quinone = (S)-1-pyrroline-5-carboxylate + a quinol + H(+) [RHEA:23784]
Step 2 of 2: L-glutamate gamma-semialdehyde dehydrogenase (EC 1.2.1.88). Genes: SAMN05443575_1030 (A0A1M5EWY7)
  L-glutamate 5-semialdehyde + NAD(+) + H2O = L-glutamate + NADH + 2 H(+) [RHEA:30235]

Pathway: L-proline degradation into L-glutamate (amino-acid degradation) in Jatrophihabitans endophyticus.
